# Carbon fixation pathways in prokaryotes - Aquirufa antheringensis
KEGG pathway aanh00720
Organism: Aquirufa antheringensis (Prokaryotes > Bacteria > Bacteroidota > Aquirufa)
Projected from a reference pathway through KEGG orthologs, so not all of it need apply to this organism.
Class: Metabolism > Energy metabolism

[Reductive citrate cycle (Arnon-Buchanan cycle) (module M00173, partly present)]
(1) Acetyl-CoA => Pyruvate. Reaction R01196 or R10866. No gene is listed for this step.
(2) Pyruvate => Phosphoenolpyruvate. Reaction R00199 or R00206. No gene is listed for this step.
(3) Phosphoenolpyruvate => Oxaloacetate. Reaction R00345. No gene is listed for this step.
- Alternative to steps 2-3: Pyruvate => Oxaloacetate. ATP + Pyruvate + HCO3- <=> ADP + Orthophosphate + Oxaloacetate (R00344, EC 6.4.1.1). Catalysed by pyruvate carboxylase: G9X63_08940.
(4) Oxaloacetate => (S)-Malate. (S)-Malate + NAD+ <=> Oxaloacetate + NADH + H+ (R00342, EC 1.1.1.37). Catalysed by malate dehydrogenase: mdh (G9X63_10960).
(5) (S)-Malate <=> Fumarate. (S)-Malate <=> Fumarate + H2O (R01082, EC 4.2.1.2). Catalysed by fumarate hydratase, class II: fumC (G9X63_00870).
(6) Fumarate <=> Succinate. Quinone + Succinate <=> Hydroquinone + Fumarate (R02164, EC 1.3.5.1). Catalysed by succinate dehydrogenase flavoprotein subunit: G9X63_03550; succinate dehydrogenase iron-sulfur subunit: G9X63_03545; succinate dehydrogenase cytochrome b subunit: G9X63_03555.
(7) Succinate => Succinyl-CoA. ATP + Succinate + CoA <=> ADP + Orthophosphate + Succinyl-CoA (R00405, EC 6.2.1.5). Catalysed by succinyl-CoA synthetase alpha subunit: sucD (G9X63_07715); succinyl-CoA synthetase beta subunit: sucC (G9X63_10425).
(8) Succinyl-CoA => 2-Oxoglutarate. Reaction R01197. No gene is listed for this step.
(9) 2-Oxoglutarate => Isocitrate. Isocitrate + NADP+ <=> 2-Oxoglutarate + CO2 + NADPH + H+ (R00267, EC 1.1.1.42). Catalysed by isocitrate dehydrogenase: G9X63_01865.
(10) Isocitrate => cis-Aconitate. Isocitrate <=> cis-Aconitate + H2O (R01900, EC 4.2.1.3). Catalysed by aconitate hydratase: G9X63_09965.
(11) cis-Aconitate => Citrate. Citrate <=> cis-Aconitate + H2O (R01325, EC 4.2.1.3). Catalysed by aconitate hydratase: G9X63_09965.
(12) Citrate => (3S)-Citryl-CoA. Reaction R01322. No gene is listed for this step.
(13) (3S)-Citryl-CoA => Oxaloacetate + Acetyl-CoA. Reaction R00354. No gene is listed for this step.

[Further reactions]
- Acetyl-CoA => Malonyl-CoA. ATP + Acetyl-CoA + HCO3- <=> ADP + Orthophosphate + Malonyl-CoA (R00742, EC 6.4.1.2). Catalysed by acetyl-CoA carboxylase, biotin carboxylase subunit: accC (G9X63_02380); acetyl-CoA carboxylase carboxyl transferase subunit alpha: G9X63_10655; acetyl-CoA carboxylase carboxyl transferase subunit beta: G9X63_02240; acetyl-CoA carboxylase biotin carboxyl carrier protein: accB (G9X63_02385).
- 10-Formyltetrahydrofolate => 5,10-Methenyltetrahydrofolate. 5,10-Methenyltetrahydrofolate + H2O <=> 10-Formyltetrahydrofolate + H+ (R01655, EC 3.5.4.9). Catalysed by methylenetetrahydrofolate dehydrogenase (NADP+) / methenyltetrahydrofolate cyclohydrolase: G9X63_09980.
- 5,10-Methenyltetrahydrofolate => 5,10-Methylenetetrahydrofolate. 5,10-Methylenetetrahydrofolate + NADP+ <=> 5,10-Methenyltetrahydrofolate + NADPH (R01220, EC 1.5.1.5). Catalysed by methylenetetrahydrofolate dehydrogenase (NADP+) / methenyltetrahydrofolate cyclohydrolase: G9X63_09980.
- 5,10-Methylenetetrahydrofolate => 5-Methyltetrahydrofolate. 5-Methyltetrahydrofolate + NAD+ <=> 5,10-Methylenetetrahydrofolate + NADH + H+ (R07168, EC 1.5.1.54). Catalysed by methylenetetrahydrofolate reductase (NADH): metF (G9X63_09045).
- Acetate => Acetyl-CoA. ATP + Acetate + CoA <=> AMP + Diphosphate + Acetyl-CoA (R00235, EC 6.2.1.1). Catalysed by acetyl-CoA synthetase: acs (G9X63_08815).
